Pathway: Cationic antimicrobial peptide (CAMP) resistance - Tenacibaculum tangerinum
KEGG pathway ttg01503
Organism: Tenacibaculum tangerinum (Prokaryotes > Bacteria > Bacteroidota > Tenacibaculum)
Derived from the reference map by orthology, which does not show that the pathway is active here.
Only part of this genome's gene assignments is listed here.
Class: Human Diseases > Drug resistance: antimicrobial

## Interactions and regulation (reference wiring, genes placed by orthology)
P8625_14075 [acrA] binds P8625_04550 [tolC]/P8625_08255 [tolC]/P8625_10185 [tolC].
lpxA activates KDO2-lipid A.

## Genes
lpxA (P8625_02625): acyl-ACP--UDP-N-acetylglucosamine O-acyltransferase [K00677; EC 2.3.1.129]
P8625_01790: N-acetylmuramoyl-L-alanine amidase [K01448; EC 3.5.1.28]
P8625_14075: efflux RND transporter periplasmic adaptor subunit [K03585]
P8625_01635: peptidylprolyl isomerase [K03767; EC 5.2.1.8]
P8625_04550: TolC family protein [K12340]
P8625_08255: TolC family protein [K12340]
P8625_10185: TolC family protein [K12340]
